Solute transport > carrier-mediated transport > IT superfamily
Beta vulgaris subsp. vulgaris, MapMan bin assignment (MapMan store resource 534)

Identifier: 24.2.7
Parent bin: Solute transport > carrier-mediated transport
Child terms with annotated genes: Solute transport > carrier-mediated transport > IT superfamily > DASS family (4); Solute transport > carrier-mediated transport > IT superfamily > putative silicon efflux transporter (LSI2) (1); Solute transport > carrier-mediated transport > IT superfamily > proton:sodium cation antiporter (NHD) (1); Solute transport > carrier-mediated transport > IT superfamily > phosphate transporter (PHO) (3)

Solute transport > carrier-mediated transport > IT superfamily > DASS family (4):
bv9_215530_dukz, bv9_215520_prze, bv4_072630_xjai, bv8_184880_ntjo

Solute transport > carrier-mediated transport > IT superfamily > putative silicon efflux transporter (LSI2) (1):
- bv3_055010_rpjs

Solute transport > carrier-mediated transport > IT superfamily > proton:sodium cation antiporter (NHD) (1):
bv9_224000_xpgi

Solute transport > carrier-mediated transport > IT superfamily > phosphate transporter (PHO) (3):
- bv3_048660_ficd
- bv6_140970_nxmq
- bv6_153450_mnrw
